Pathway: Glycolysis / Gluconeogenesis - Ignatzschineria larvae
KEGG pathway ilv00010
Organism: Ignatzschineria larvae (Prokaryotes > Bacteria > other Gammaproteobacteria > Ignatzschineria)
Derived from the reference map by orthology, which does not show that the pathway is active here.
Only part of this genome's gene assignments is listed here.
Class: Metabolism > Carbohydrate metabolism

Glycolysis is the process of converting glucose into pyruvate and generating small amounts of ATP (energy) and NADH (reducing power). It is a central pathway that produces important precursor metabolites: six-carbon compounds of glucose-6P and fructose-6P and three-carbon compounds of glycerone-P, glyceraldehyde-3P, glycerate-3P, phosphoenolpyruvate, and pyruvate. Acetyl-CoA, another important precursor metabolite, is produced by oxidative decarboxylation of pyruvate. When the enzyme genes of this pathway are examined in completely sequenced genomes, the reaction steps of three-carbon compounds from glycerone-P to pyruvate form a conserved core module, which is found in almost all organisms and which sometimes contains operon structures in bacterial genomes. Gluconeogenesis is a synthesis pathway of glucose from noncarbohydrate precursors. It is essentially a reversal of glycolysis with minor variations of alternative paths.

Gluconeogenesis, oxaloacetate => fructose-6P (module M00003, complete in this genome):
1) Oxaloacetate => Phosphoenolpyruvate. ATP + Oxaloacetate <=> ADP + Phosphoenolpyruvate + CO2 (R00341, EC 4.1.1.49). Catalysed by phosphoenolpyruvate carboxykinase (ATP): pckA (WMO13_03105).
2) Phosphoenolpyruvate <=> 2-Phospho-D-glycerate. 2-Phospho-D-glycerate <=> Phosphoenolpyruvate + H2O (R00658, EC 4.2.1.11). Catalysed by enolase 1/2/3: eno (WMO13_09965).
3) 2-Phospho-D-glycerate <=> 3-Phospho-D-glycerate (R01518, EC 5.4.2.12). Catalysed by 2,3-bisphosphoglycerate-independent phosphoglycerate mutase: gpmI (WMO13_03050).
4) 3-Phospho-D-glycerate <=> 3-Phospho-D-glyceroyl phosphate. Reaction R01512.
5) 3-Phospho-D-glyceroyl phosphate <=> D-Glyceraldehyde 3-phosphate. D-Glyceraldehyde 3-phosphate + Orthophosphate + NAD+ <=> 3-Phospho-D-glyceroyl phosphate + NADH + H+ (R01061, EC 1.2.1.12). Catalysed by glyceraldehyde 3-phosphate dehydrogenase (phosphorylating): gap (WMO13_05165).
6) D-Glyceraldehyde 3-phosphate <=> Glycerone phosphate (R01015, EC 5.3.1.1). Catalysed by triosephosphate isomerase (TIM): tpiA (WMO13_03150).
7) Glycerone phosphate + D-Glyceraldehyde 3-phosphate <=> D-Fructose 1,6-bisphosphate. D-Fructose 1,6-bisphosphate <=> Glycerone phosphate + D-Glyceraldehyde 3-phosphate (R01068, EC 4.1.2.13). Catalysed by fructose-bisphosphate aldolase, class II: fbaA (WMO13_02395).
8) D-Fructose 1,6-bisphosphate => D-Fructose 6-phosphate. D-Fructose 1,6-bisphosphate + H2O <=> D-Fructose 6-phosphate + Orthophosphate (R00762, EC 3.1.3.11). Catalysed by fructose-1,6-bisphosphatase I: WMO13_06290.

Glycolysis (Embden-Meyerhof pathway), glucose => pyruvate (module M00001, complete in this genome):
1) alpha-D-Glucose => alpha-D-Glucose 6-phosphate. Reaction R01786 or R02189 or R09085.
2) alpha-D-Glucose 6-phosphate <=> D-Fructose 6-phosphate (R13199, EC 5.3.1.9). Catalysed by glucose-6-phosphate isomerase: pgi (WMO13_07110).
3) D-Fructose 6-phosphate => D-Fructose 1,6-bisphosphate. Reaction R00756 or R05805.
4) D-Fructose 1,6-bisphosphate <=> Glycerone phosphate + D-Glyceraldehyde 3-phosphate. Reaction R01068 (fbaA), as in step 7 of module M00003.
5) Glycerone phosphate <=> D-Glyceraldehyde 3-phosphate. Reaction R01015 (tpiA), as in step 6 of module M00003.
6) D-Glyceraldehyde 3-phosphate <=> 3-Phospho-D-glyceroyl phosphate. Reaction R01061 (gap), as in step 5 of module M00003.
7) 3-Phospho-D-glyceroyl phosphate <=> 3-Phospho-D-glycerate. Reaction R01512.
8) 3-Phospho-D-glycerate <=> 2-Phospho-D-glycerate. Reaction R01518 (gpmI), as in step 3 of module M00003.
9) 2-Phospho-D-glycerate <=> Phosphoenolpyruvate. Reaction R00658 (eno), as in step 2 of module M00003.
10) Phosphoenolpyruvate => Pyruvate. ATP + Pyruvate <=> ADP + Phosphoenolpyruvate (R00200, EC 2.7.1.40). Catalysed by pyruvate kinase: pyk (WMO13_09505).

Pyruvate oxidation, pyruvate => acetyl-CoA (module M00307, complete in this genome):
1) Pyruvate + Thiamin diphosphate => 2-(alpha-Hydroxyethyl)thiamine diphosphate. Pyruvate + Thiamin diphosphate <=> 2-(alpha-Hydroxyethyl)thiamine diphosphate + CO2 (R00014, EC 1.2.4.1). Catalysed by pyruvate dehydrogenase E1 component: aceE (WMO13_00965).
2) 2-(alpha-Hydroxyethyl)thiamine diphosphate + Enzyme N6-(lipoyl)lysine <=> [Dihydrolipoyllysine-residue acetyltransferase] S-acetyldihydrolipoyllysine + Thiamin diphosphate (R03270, EC 1.2.4.1). Catalysed by pyruvate dehydrogenase E1 component: aceE.
3) [Dihydrolipoyllysine-residue acetyltransferase] S-acetyldihydrolipoyllysine <=> Acetyl-CoA + Enzyme N6-(dihydrolipoyl)lysine. Acetyl-CoA + Enzyme N6-(dihydrolipoyl)lysine <=> CoA + [Dihydrolipoyllysine-residue acetyltransferase] S-acetyldihydrolipoyllysine (R02569, EC 2.3.1.12). Catalysed by pyruvate dehydrogenase E2 component (dihydrolipoyllysine-residue acetyltransferase): aceF (WMO13_00970).
Alternative to steps 1-3: Pyruvate => Acetyl-CoA. Pyruvate + CoA + NAD+ <=> Acetyl-CoA + CO2 + NADH + H+ (R00209, EC 1.2.1.104). Catalysed by pyruvate dehydrogenase E1 component: aceE; dihydrolipoyl dehydrogenase: lpdA (WMO13_00980), lpdA (WMO13_08680); pyruvate dehydrogenase E2 component (dihydrolipoyllysine-residue acetyltransferase): aceF.
4) Enzyme N6-(dihydrolipoyl)lysine <=> Enzyme N6-(lipoyl)lysine. Enzyme N6-(dihydrolipoyl)lysine + NAD+ <=> Enzyme N6-(lipoyl)lysine + NADH + H+ (R07618, EC 1.8.1.4). Catalysed by dihydrolipoyl dehydrogenase: lpdA.

Further reactions:
alpha-D-Glucose 6-phosphate <=> beta-D-Glucose 6-phosphate (R02739, EC 5.3.1.9). Catalysed by glucose-6-phosphate isomerase: pgi.
alpha-D-Glucose 6-phosphate <=> beta-D-Fructose 6-phosphate (R02740, EC 5.3.1.9). Catalysed by glucose-6-phosphate isomerase: pgi.
Ethanol <=> Acetaldehyde. Ethanol + NAD+ <=> Acetaldehyde + NADH + H+ (R00754, EC 1.1.1.1). Catalysed by alcohol dehydrogenase: yiaY (WMO13_08770).

Modules complete in this genome:
Glycolysis, core module involving three-carbon compounds (M00002)
Gluconeogenesis, oxaloacetate => fructose-6P (M00003)
Glycolysis (Embden-Meyerhof pathway), glucose => pyruvate (M00001)
Pyruvate oxidation, pyruvate => acetyl-CoA (M00307)
